23S rRNA modification in Ciceribacter thiooxidans F43B

Genome GCF_014126615.1 (Alphaproteobacteria); 7 of 12 orthologous groups present.

- RlmE, 23S rRNA U2552 (ribose-2'-O)-methylase RlmE/FtsJ (COG0293; EC 2.1.1.166): H4I97_RS13545 (WP_182305191.1, 243 aa)
  uridine(2552) in 23S rRNA + S-adenosyl-L-methionine = 2'-O-methyluridine(2552) in 23S rRNA + S-adenosyl-L-homocysteine + H(+)
- RlmH, 23S rRNA pseudoU1915 N3-methylase RlmH (COG1576; EC 2.1.1.177): H4I97_RS17860 (WP_182305920.1, 160 aa)
  pseudouridine(1915) in 23S rRNA + S-adenosyl-L-methionine = N(3)-methylpseudouridine(1915) in 23S rRNA + S-adenosyl-L-homocysteine + H(+)
- RlmJ, 23S rRNA A2030 N6-methylase RlmJ (COG2961; EC 2.1.1.266): H4I97_RS10460 (WP_182304567.1, 283 aa)
  adenosine(2030) in 23S rRNA + S-adenosyl-L-methionine = N(6)-methyladenosine(2030) in 23S rRNA + S-adenosyl-L-homocysteine + H(+)
- RlmK, 23S rRNA G2069 N7-methylase RlmK or C1962 C5-methylase RlmI (COG1092; EC 2.1.1.264): H4I97_RS15570 (WP_182305542.1, 390 aa)
  guanosine(2069) in 23S rRNA + S-adenosyl-L-methionine = N(2)-methylguanosine(2069) in 23S rRNA + S-adenosyl-L-homocysteine + H(+)
- RlmN, 23S rRNA A2503 and tRNA A37 adenine C2-methylase RlmN (COG0820; EC 2.1.1.192): H4I97_RS00205 (WP_182305988.1, 412 aa)
  (1) adenosine(2503) in 23S rRNA + 2 reduced [2Fe-2S]-[ferredoxin] + 2 S-adenosyl-L-methionine = 2-methyladenosine(2503) in 23S rRNA + 5'-deoxyadenosine + L-methionine + 2 oxidized [2Fe-2S]-[ferredoxin] + S-adenosyl-L-homocysteine. (2) adenosine(37) in tRNA + 2 reduced [2Fe-2S]-[ferredoxin] + 2 S-adenosyl-L-methionine = 2-methyladenosine(37) in tRNA + 5'-deoxyadenosine + L-methionine + 2 oxidized [2Fe-2S]-[ferredoxin] + S-adenosyl-L-homocysteine
- RlhA, 23S rRNA C2501 and tRNA U34 5'-hydroxylation protein RlhA/YrrN/YrrO (COG0826): H4I97_RS05290 (WP_182306878.1, 553 aa), H4I97_RS13770 (WP_182305230.1, 325 aa), H4I97_RS13775 (WP_182307652.1, 311 aa)
- RluA, 23S rRNA- or tRNA-specific pseudouridine synthase RluA (COG0564; EC 5.4.99.28;EC 5.4.99.29): H4I97_RS03530 (WP_182306566.1, 341 aa), H4I97_RS06545 (WP_182307102.1, 330 aa)
  uridine(32) in tRNA = pseudouridine(32) in tRNA; uridine(746) in 23S rRNA = pseudouridine(746) in 23S rRNA
Not found in this genome: RlmF (COG3129), RlmL (COG0116), RlmM (COG2933), MrnC (COG1939), YhaM (COG3481)
